A KEGG organism pathway
Organism: Rhinopithecus roxellana (golden snub-nosed monkey) (Eukaryotes > Animals > Mammals > Primates) (part 1 of 2)
Projected from a reference pathway through KEGG orthologs, so not all of it need apply to this organism.

[Interactions and regulation (reference wiring, genes placed by orthology)]
- APAF1 activates CASP9.
- CASP9 activates CASP3/104666783 [CASP3].
- CASP1/104665273 [CASP1]/104665280 [CASP1] activates BID.
- TARDBP inhibits ND1 group (ND1, ND2, ND3, ND4, ND4L, ND5, ND6, NDUFV1, NDUFV2, NDUFV3, NDUFA1, NDUFA2, NDUFA3, COXFA4, COXFA4L2, NDUFA5, NDUFA6, NDUFA7, NDUFA8, NDUFA9, NDUFA10, NDUFAB1, NDUFA11, NDUFA12, NDUFA13, NDUFB1, NDUFB2, NDUFB3, NDUFB4, NDUFB5, NDUFB6, NDUFB7, NDUFB8, NDUFB9, NDUFB10, NDUFB11, NDUFS1, NDUFS2, NDUFS3, NDUFS4, NDUFS5, NDUFS6, NDUFS7, NDUFS8, NDUFC1, NDUFC2, 104674738 [NDUFV2], 104668090 [NDUFA1], 104681673 [NDUFA2], 115898341 [NDUFA4], 115900323 [NDUFA4], 104663455 [NDUFA5], 104680801 [NDUFA5], 115897013 [NDUFA6], 104666513 [NDUFB4], 115894162 [NDUFB4], 115898156 [NDUFB4], 104656987 [NDUFB5], 115894594 [NDUFB5], 104682589 [NDUFB7], 104664715 [NDUFS2], 115891979 [NDUFS3], 104654148 [NDUFS5], 104670266 [NDUFS5], 104681936 [NDUFS5], 115896538 [NDUFS5], 115898976 [NDUFS5]).
- BCL2L1 has lost its interaction with 104661761 [CYC] group (104661761 [CYC], 104672188 [CYC], 104679886 [CYC], 104681924 [CYC], 115893266 [CYC], 115893541 [CYC], 115894533 [CYC], 115898126 [CYC], 115899152 [CYC]).
- 104661761 [CYC] group activates CASP9.
- BAX indirectly activates 104661761 [CYC] group.
- BAD indirectly activates 104661761 [CYC] group.
- BCL2 binds SOD1.
- SOD1 activates Superoxide/Hydrogen peroxide/Peroxynitrite.
- SOD1 inhibits BCL2, TOMM40L/TOMM40 and VDAC1/115894591 [VDAC1]/115895711 [VDAC1].
- SOD1 indirectly inhibits SDHA group (SDHA, SDHB, SDHC, SDHD, 104662045 [SDHA], 104663917 [SDHC], 104669001 [SDHC], 104675621 [SDHC]) and COX3 group (COX3, COX1, COX2, COX7A2L, 104653722 [COX4], 104656020 [COX4], 104672160 [COX5A], 104661470 [COX5B], 104660364 [COX6A], 104661582 [COX6A], 104666251 [COX6A], 104670251 [COX6A], 104667089 [COX6B], 104682113 [COX6B], 104679876 [COX6C], 115892804 [COX6C], 115893203 [COX6C], 115894606 [COX6C], 115895267 [COX6C], 104666288 [COX7A], 104669287 [COX7A], 104669550 [COX7B], 104671254 [COX7B], 104680071 [COX7B], 115900678 [COX7B], 104672609 [COX7C], 115892348 [COX7C], 115892928 [COX7C], 115893223 [COX7C], 115893945 [COX7C], 115894755 [COX7C], 115896524 [COX7C], 115896572 [COX7C], 115896575 [COX7C], 115896799 [COX7C], 115897482 [COX7C], 115897625 [COX7C], 115897656 [COX7C], 115898290 [COX7C], 115898701 [COX7C], 115898718 [COX7C], 115898761 [COX7C], 115899083 [COX7C], 115899181 [COX7C], 115899665 [COX7C], 115899666 [COX7C], 115899930 [COX7C], 104672955 [COX8], 104679055 [COX8]).
- Superoxide/Hydrogen peroxide/Peroxynitrite inhibits SLC1A2.
- BCL2 has lost its interaction with 104661761 [CYC] group.
- ALS2 binds RAC1.
- ALS2 has lost its interaction with RAB5A.
- NOS2 activates Nitric oxide.
- PINK1 activates PRKN.
- The complex of TBK1 + TANK activates SMCR8 by phosphorylation.
- The complex of TBK1 + TANK has lost its interaction with OPTN and SQSTM1.
- SQSTM1 has lost its interaction with MAP1LC3B group (MAP1LC3B, MAP1LC3C, MAP1LC3A, 104665626 [MAP1LC]).
- OPTN has lost its interaction with MAP1LC3B group.
- MTOR inhibits the complex of ULK1/ULK2 + ATG13 + RB1CC1 + ATG101 by phosphorylation.
- The complex of C9orf72 + WDR41 + SMCR8 activates RAB8A/RAB39B.
- RAB1A has lost its interaction with C9orf72.
- C9orf72 has lost its interaction with the complex of ULK1/ULK2 + ATG13 + RB1CC1 + ATG101.
- AMBRA1 activates the complex of BECN2/BECN1 + PIK3R4 + NRBF2/115898785 [NRBF2] + PIK3C3 + ATG14 by phosphorylation.
- The complex of BECN2/BECN1 + PIK3R4 + NRBF2/115898785 [NRBF2] + PIK3C3 + ATG14 activates 1-Phosphatidyl-1D-myo-inositol 3-phosphate.
- 1-Phosphatidyl-1D-myo-inositol 3-phosphate activates WIPI1/WIPI2.
- ATG2B/ATG2A binds WIPI1/WIPI2.
- SOD1 inhibits the complex of PSMA6 group (PSMA6, PSMA2, PSMA4, PSMA7, PSMA8, PSMA5, PSMA1, PSMA3, PSMB6, PSMB7, PSMB3, PSMB2, PSMB5, PSMB1, PSMB4, 115899063 [PSMA1]) + PSMC2 group (PSMC2, PSMC1, PSMC4, PSMC6, PSMC3, PSMC5, PSMD2, PSMD1, PSMD3, PSMD9, PSMD12, PSMD11, PSMD6, PSMD7, PSMD13, PSMD4, PSMD14, PSMD8, ADRM1, SEM1, 104658905 [PSMC1], 104662043 [PSMC1], 104682317 [PSMC1], 115893294 [SHFM1]) by phosphorylation.
- SOD1 has lost its interaction with PPP3CA group (PPP3CA, PPP3CC, PPP3CB, PPP3R2, PPP3R1, 104653917 [PPP3R]).
- SOD1 inhibits DERL1.
- PPP3CA group has lost its interaction with TARDBP.
- TARDBP indirectly inhibits the complex of PSMA6 group + PSMC2 group.
- The complex of ULK1/ULK2 + ATG13 + ATG101 activates the complex of BECN2/BECN1 + PIK3R4 + NRBF2/115898785 [NRBF2] + PIK3C3 + ATG14 by phosphorylation.
- NCBP1 binds RNA.
- NXF3 group (NXF3, NXF1, 104657745 [NXF], 104664213 [NXF], 115898698 [NXF]) binds RNA.
- ALYREF binds RNA.
- NXT1/NXT2 binds RNA.
- SRSF3/SRSF7 binds RNA.
- The complex of PRKN + HDAC6 activates TARDBP by ubiquitination.
- TARDBP has lost its interaction with RNA.
- FUS has lost its interaction with RNA.
- ATXN2/ATXN2L has lost its interaction with RNA.
- HNRNPA1 group (HNRNPA1, HNRNPA3, HNRNPA2B1, 104659891 [HNRNPA1_3], 104664279 [HNRNPA1_3], 104666883 [HNRNPA1_3], 104672408 [HNRNPA1_3], 104676581 [HNRNPA1_3], 115893491 [HNRNPA1_3], 115894306 [HNRNPA1_3]) has lost its interaction with RNA.
- L-Glutamate activates GRIA1 group (GRIA1, GRIA2, GRIN1, GRIN2A, GRIN2B, GRIN2C, GRIN2D).
- SOD1 inhibits HSPA5 by phosphorylation.
- HSPA5 inhibits ATF6, ERN1 and EIF2AK3 by phosphorylation.
- ERN1 activates XBP1 and TRAF2.
- TRAF2 activates MAP3K5 and 104665278 [CASP12].
- ATF6 induces expression of DDIT3.
- EIF2AK3 activates EIF2S1.
- EIF2S1 activates ATF4.
- ATF4 induces expression of DDIT3.
- CHCHD10 has lost its interaction with TARDBP.
- VAPB inhibits ATF6 by phosphorylation.
- TNF activates TNFRSF1A/TNFRSF1B.
- TNFRSF1A/TNFRSF1B activates DAXX.
- DAXX activates MAP3K5.
- MAP3K5 activates MAP2K3 and MAP2K6 by phosphorylation.
- MAP2K6 activates MAPK12 group (MAPK12, MAPK11, MAPK14, MAPK13) by phosphorylation.
- MAPK12 group phosphorylates NEFL, NEFM and NEFH.
- NEFH inhibits KIF5B group (KIF5B, KIF5C, KIF5A, KLC1, KLC2, KLC4, KLC3).
- NEFM inhibits KIF5B group.
- NEFL inhibits KIF5B group.
- MAP2K3 activates MAPK12 group by phosphorylation.
- NOS1 activates Nitric oxide.
- NRG1 group (NRG1, NRG2, NRG3, NRG4) has lost its interaction with ERBB4.
- Copper activates SOD1.
- SOD1 activates Hydrogen peroxide.
- GPX1 group (GPX1, GPX7, GPX3, GPX6, GPX5, GPX2, GPX8) activates H2O.
- CAT activates H2O.
- SOD1 activates Hydroxyl radical.
- Hydroxyl radical inhibits NEFL, NEFM and NEFH.
- SOD1 inhibits NEFL.
- PRPH binds NEFL, NEFM and NEFH.
- SOD1 inhibits the complex of HAP1 + DCTN1 group (DCTN1, DCTN2, DCTN3, DCTN4, DCTN5, DCTN6, ACTR1A, ACTR1B, ACTR10, 115894814 [DCTN6]) + DNAH12 group (DNAH12, DNAH2, DNAH14, DNAH1, DNAH11, DNAH10, DNAH5, DNAH7, DNAH9, DNAH6, DNAH17, DNAH3, DNAH8, DNALI1, DNAI1, DNAI2, DNAL1, DNAL4, 115894927 [DNAH]).

[Genes]
- 104662045: LOW QUALITY PROTEIN: succinate dehydrogenase [ubiquinone] flavoprotein subunit, mitochondrial-like [K00234; EC 1.3.5.1]
- SDHA (104668708): succinate dehydrogenase [ubiquinone] flavoprotein subunit, mitochondrial isoform X1 [K00234; EC 1.3.5.1]
- SDHB (104669912): succinate dehydrogenase [ubiquinone] iron-sulfur subunit, mitochondrial [K00235; EC 1.3.5.1]
- 104663917: succinate dehydrogenase cytochrome b560 subunit, mitochondrial isoform X1 [K00236]
- SDHC (104665348): succinate dehydrogenase cytochrome b560 subunit, mitochondrial isoform X1 [K00236]
- 104669001: succinate dehydrogenase cytochrome b560 subunit, mitochondrial-like isoform X1 [K00236]
- 104675621: succinate dehydrogenase cytochrome b560 subunit, mitochondrial-like isoform X1 [K00236]
- SDHD (104677354): succinate dehydrogenase [ubiquinone] cytochrome b small subunit, mitochondrial isoform X1 [K00237]
- 104656160: cytochrome b-c1 complex subunit Rieske, mitochondrial [K00411; EC 7.1.1.8]
- 104668069: cytochrome b-c1 complex subunit Rieske, mitochondrial-like [K00411; EC 7.1.1.8]
- CYTB (4171546): cytochrome b [K00412]
- 104671687: ubiquinol-cytochrome c reductase cytochrome c1 subunit [K00413]
- 104667772: ubiquinol-cytochrome c reductase core subunit 1 [K00414]
- 104682087: ubiquinol-cytochrome c reductase core subunit 2 [K00415]
- 104662117: ubiquinol-cytochrome c reductase subunit 6 [K00416]
- 104671564: ubiquinol-cytochrome c reductase subunit 7 [K00417]
- 104659826: ubiquinol-cytochrome c reductase subunit 8 [K00418]
- 104659363: ubiquinol-cytochrome c reductase subunit 9 [K00419]
- 104657632: ubiquinol-cytochrome c reductase subunit 10 [K00420]
- 104671409: ubiquinol-cytochrome c reductase subunit 10 [K00420]
- 115897633: ubiquinol-cytochrome c reductase subunit 10 [K00420]
- GPX1 (104667379): glutathione peroxidase 1 [K00432; EC 1.11.1.9]
- GPX7 (104669200): glutathione peroxidase 7 [K00432; EC 1.11.1.9]
- GPX3 (104670427): glutathione peroxidase 3 [K00432; EC 1.11.1.9]
- GPX6 (104673268): LOW QUALITY PROTEIN: glutathione peroxidase 6 [K00432; EC 1.11.1.9]
- GPX5 (104673269): epididymal secretory glutathione peroxidase isoform X1 [K00432; EC 1.11.1.9]
- GPX2 (104678431): glutathione peroxidase 2 isoform X1 [K00432; EC 1.11.1.9]
- GPX8 (104680491): probable glutathione peroxidase 8 isoform X1 [K00432; EC 1.11.1.9]
- PIK3C3 (104658709): phosphatidylinositol 3-kinase catalytic subunit type 3 isoform X1 [K00914; EC 2.7.1.137]
- CASP1 (104665271): caspase-1 [K01370; EC 3.4.22.36]
- 104665273: caspase-1-like isoform X1 [K01370; EC 3.4.22.36]
- 104665280: LOW QUALITY PROTEIN: caspase-1-like [K01370; EC 3.4.22.36]
- APAF1 (104656342): apoptotic protease-activating factor 1 isoform X1 [K02084]
- ATP8 (4171538): ATP synthase F0 subunit 8 [K02125]
- ATP6 (4171539): ATP synthase F0 subunit 6 [K02126]
- ATP5PB (104658937): ATP synthase F(0) complex subunit B1, mitochondrial isoform X1 [K02127]
- ATP5MC1 (104659648): ATP synthase F(0) complex subunit C1, mitochondrial [K02128]
- ATP5MC2 (104670586): ATP synthase F(0) complex subunit C2, mitochondrial isoform X1 [K02128]
- ATP5MC3 (104672398): ATP synthase F(0) complex subunit C3, mitochondrial [K02128]
- ATP5PF (104678202): ATP synthase-coupling factor 6, mitochondrial [K02131]
- ATP5F1A (104680752): ATP synthase subunit alpha, mitochondrial [K02132]
- ATP5F1B (104673663): ATP synthase subunit beta, mitochondrial [K02133; EC 7.1.2.2]
- ATP5F1D (104671420): ATP synthase subunit delta, mitochondrial [K02134]
- ATP5F1E (104663802): ATP synthase subunit epsilon, mitochondrial [K02135]
- ATP5F1C (104682665): ATP synthase subunit gamma, mitochondrial isoform X1 [K02136]
- ATP5PO (104658760): ATP synthase subunit O, mitochondrial [K02137]
- ATP5PD (104659379): ATP synthase subunit d, mitochondrial [K02138]
- BAD (104673141): bcl2-associated agonist of cell death [K02158]
- BAX (104666540): apoptosis regulator BAX isoform X1 [K02159]
- BCL2 (104682248): apoptosis regulator Bcl-2 isoform X1 [K02161]
- 104666783: caspase-3-like [K02187; EC 3.4.22.56]
- CASP3 (104673791): caspase-3 [K02187; EC 3.4.22.56]
- COX1 (4171536): cytochrome c oxidase subunit I [K02256; EC 7.1.1.9]
- COX2 (4171537): cytochrome c oxidase subunit II [K02261]
- COX3 (4171540): cytochrome c oxidase subunit III [K02262]
- 104653722: cytochrome c oxidase subunit 4 [K02263]
- 104656020: cytochrome c oxidase subunit 4 [K02263]
- 104672160: cytochrome c oxidase subunit 5a [K02264]
- 104661470: cytochrome c oxidase subunit 5b [K02265]
- 104660364: cytochrome c oxidase subunit 6a [K02266]
- 104661582: cytochrome c oxidase subunit 6a [K02266]
- 104666251: cytochrome c oxidase subunit 6a [K02266]
- 104670251: cytochrome c oxidase subunit 6a [K02266]
- 104667089: cytochrome c oxidase subunit 6b [K02267]
- 104682113: cytochrome c oxidase subunit 6b [K02267]
- 104679876: cytochrome c oxidase subunit 6c [K02268]
- 115892804: cytochrome c oxidase subunit 6c [K02268]
- 115893203: cytochrome c oxidase subunit 6c [K02268]
- 115894606: cytochrome c oxidase subunit 6c [K02268]
- 115895267: cytochrome c oxidase subunit 6c [K02268]
- 104666288: cytochrome c oxidase subunit 7a [K02270]
- 104669287: cytochrome c oxidase subunit 7a [K02270]
- COX7A2L (104677541): cytochrome c oxidase subunit 7a [K02270]
- 104669550: cytochrome c oxidase subunit 7b [K02271]
- 104671254: cytochrome c oxidase subunit 7b [K02271]
- 104680071: cytochrome c oxidase subunit 7b [K02271]
- 115900678: cytochrome c oxidase subunit 7b [K02271]
- 104672609: cytochrome c oxidase subunit 7c [K02272]
- 115892348: cytochrome c oxidase subunit 7c [K02272]
- 115892928: cytochrome c oxidase subunit 7c [K02272]
- 115893223: cytochrome c oxidase subunit 7c [K02272]
- 115893945: cytochrome c oxidase subunit 7c [K02272]
- 115894755: cytochrome c oxidase subunit 7c [K02272]
- 115896524: cytochrome c oxidase subunit 7c [K02272]
- 115896572: cytochrome c oxidase subunit 7c [K02272]
- 115896575: cytochrome c oxidase subunit 7c [K02272]
- 115896799: cytochrome c oxidase subunit 7c [K02272]
- 115897482: cytochrome c oxidase subunit 7c [K02272]
- 115897625: cytochrome c oxidase subunit 7c [K02272]
- 115897656: cytochrome c oxidase subunit 7c [K02272]
- 115898290: cytochrome c oxidase subunit 7c [K02272]
- 115898701: cytochrome c oxidase subunit 7c [K02272]
- 115898718: cytochrome c oxidase subunit 7c [K02272]
- 115898761: cytochrome c oxidase subunit 7c [K02272]
- 115899083: cytochrome c oxidase subunit 7c [K02272]
- 115899181: cytochrome c oxidase subunit 7c [K02272]
- 115899665: cytochrome c oxidase subunit 7c [K02272]
- 115899666: cytochrome c oxidase subunit 7c [K02272]
- 115899930: cytochrome c oxidase subunit 7c [K02272]
- 104672955: cytochrome c oxidase subunit 8 [K02273]
- 104679055: cytochrome c oxidase subunit 8 [K02273]
- DAXX (104657969): death domain-associated protein 6 isoform X1 [K02308]
- PSMA1 (104681941): proteasome subunit alpha type-1 isoform X1 [K02725; EC 3.4.25.1]
- 115899063: proteasome subunit alpha type-1 [K02725; EC 3.4.25.1]
- PSMA2 (104676695): proteasome subunit alpha type-2 [K02726; EC 3.4.25.1]
- PSMA3 (104657815): proteasome subunit alpha type-3 [K02727; EC 3.4.25.1]
- PSMA4 (104677978): proteasome subunit alpha type-4 [K02728; EC 3.4.25.1]
- PSMA5 (104655901): proteasome subunit alpha type-5 isoform X1 [K02729; EC 3.4.25.1]
- PSMA6 (104679823): proteasome subunit alpha type-6 isoform X1 [K02730; EC 3.4.25.1]
- PSMA7 (104663887): proteasome subunit alpha type-7 [K02731; EC 3.4.25.1]
- PSMA8 (104676060): proteasome subunit alpha-type 8 isoform X1 [K02731; EC 3.4.25.1]
- PSMB1 (104674403): proteasome subunit beta type-1 [K02732; EC 3.4.25.1]
- PSMB2 (104660141): proteasome subunit beta type-2 [K02734; EC 3.4.25.1]
- PSMB3 (104674874): proteasome subunit beta type-3 [K02735; EC 3.4.25.1]
- PSMB4 (104681040): proteasome subunit beta type-4 [K02736; EC 3.4.25.1]
- PSMB5 (104674143): proteasome subunit beta type-5 [K02737; EC 3.4.25.1]
- PSMB6 (104663088): proteasome subunit beta type-6 isoform X1 [K02738; EC 3.4.25.1]
- PSMB7 (104664369): proteasome subunit beta type-7 [K02739; EC 3.4.25.1]
- PSMD2 (104664628): 26S proteasome non-ATPase regulatory subunit 2 [K03028]
- PSMD4 (104681047): 26S proteasome non-ATPase regulatory subunit 4 isoform X1 [K03029]
- PSMD14 (104666029): 26S proteasome non-ATPase regulatory subunit 14 [K03030]
- PSMD8 (104679956): 26S proteasome non-ATPase regulatory subunit 8 [K03031]
- PSMD1 (104661392): 26S proteasome non-ATPase regulatory subunit 1 [K03032]
- PSMD3 (104671873): 26S proteasome non-ATPase regulatory subunit 3 [K03033]
- PSMD12 (104675424): 26S proteasome non-ATPase regulatory subunit 12 [K03035]
- PSMD11 (104669328): 26S proteasome non-ATPase regulatory subunit 11 [K03036]
- PSMD6 (104653845): 26S proteasome non-ATPase regulatory subunit 6 isoform X1 [K03037]
- PSMD7 (104655883): 26S proteasome non-ATPase regulatory subunit 7 [K03038]
- PSMD13 (104672642): 26S proteasome non-ATPase regulatory subunit 13 [K03039]
- PSMC2 (104673545): 26S proteasome regulatory subunit 7 [K03061]
- 104658905: LOW QUALITY PROTEIN: 26S proteasome regulatory subunit 4 [K03062]
- 104662043: 26S proteasome regulatory subunit 4 [K03062]
- PSMC1 (104670546): 26S proteasome regulatory subunit 4 [K03062]
- 104682317: 26S proteasome regulatory subunit 4 [K03062]
- PSMC4 (104676129): 26S proteasome regulatory subunit 6B [K03063]
- PSMC6 (104669166): 26S proteasome regulatory subunit 10B isoform X1 [K03064]
- PSMC3 (104668413): 26S proteasome regulatory subunit 6A [K03065]
- PSMC5 (104675461): 26S proteasome regulatory subunit 8 isoform X1 [K03066]
- TNF (104661913): tumor necrosis factor isoform X1 [K03156]
- TNFRSF1A (104680127): tumor necrosis factor receptor superfamily member 1A [K03158]
- TRAF2 (104669650): TNF receptor-associated factor 2 isoform X2 [K03173; EC 2.3.2.27]
- EIF2S1 (104665027): eukaryotic translation initiation factor 2 subunit 1 [K03237]
- CAT (104658349): catalase [K03781; EC 1.11.1.6]
- ND1 (4171534): NADH dehydrogenase subunit 1 [K03878; EC 7.1.1.2]
- ND2 (4171535): NADH dehydrogenase subunit 2 [K03879; EC 7.1.1.2]
- ND3 (4171541): NADH dehydrogenase subunit 3 [K03880; EC 7.1.1.2]
- ND4 (4171543): NADH dehydrogenase subunit 4 [K03881; EC 7.1.1.2]
- ND4L (4171542): NADH dehydrogenase subunit 4L [K03882; EC 7.1.1.2]
- ND5 (4171544): NADH dehydrogenase subunit 5 [K03883; EC 7.1.1.2]
- ND6 (4171545): NADH dehydrogenase subunit 6 [K03884; EC 7.1.1.2]
- NDUFS1 (104653602): NADH-ubiquinone oxidoreductase 75 kDa subunit, mitochondrial isoform X1 [K03934; EC 7.1.1.2]
- 104664715: LOW QUALITY PROTEIN: NADH dehydrogenase [ubiquinone] iron-sulfur protein 2, mitochondrial-like [K03935; EC 7.1.1.2]
- NDUFS2 (104665340): NADH dehydrogenase [ubiquinone] iron-sulfur protein 2, mitochondrial isoform X1 [K03935; EC 7.1.1.2]
- NDUFS3 (104668417): NADH dehydrogenase [ubiquinone] iron-sulfur protein 3, mitochondrial isoform X1 [K03936; EC 7.1.1.2]
- 115891979: LOW QUALITY PROTEIN: NADH dehydrogenase [ubiquinone] iron-sulfur protein 3, mitochondrial-like [K03936; EC 7.1.1.2]
- NDUFS4 (104672473): NADH dehydrogenase [ubiquinone] iron-sulfur protein 4, mitochondrial isoform X1 [K03937]
- NDUFS5 (104653643): NADH dehydrogenase [ubiquinone] iron-sulfur protein 5 [K03938]
- 104654148: NADH dehydrogenase [ubiquinone] iron-sulfur protein 5-like [K03938]
- 104670266: NADH dehydrogenase [ubiquinone] iron-sulfur protein 5 [K03938]
- 104681936: NADH dehydrogenase [ubiquinone] iron-sulfur protein 5-like [K03938]
- 115896538: NADH dehydrogenase [ubiquinone] iron-sulfur protein 5-like [K03938]
- 115898976: NADH dehydrogenase [ubiquinone] iron-sulfur protein 5-like [K03938]
- NDUFS6 (104661530): NADH dehydrogenase [ubiquinone] iron-sulfur protein 6, mitochondrial [K03939]
- NDUFS7 (104671414): NADH dehydrogenase [ubiquinone] iron-sulfur protein 7, mitochondrial isoform X2 [K03940; EC 7.1.1.2]
- NDUFS8 (104664718): NADH dehydrogenase [ubiquinone] iron-sulfur protein 8, mitochondrial [K03941; EC 7.1.1.2]
- NDUFV1 (104664727): NADH dehydrogenase [ubiquinone] flavoprotein 1, mitochondrial [K03942; EC 7.1.1.2]
- NDUFV2 (104670231): NADH dehydrogenase [ubiquinone] flavoprotein 2, mitochondrial isoform X1 [K03943; EC 7.1.1.2]
- 104674738: NADH dehydrogenase [ubiquinone] flavoprotein 2, mitochondrial-like [K03943; EC 7.1.1.2]
- NDUFV3 (104678001): NADH dehydrogenase [ubiquinone] flavoprotein 3, mitochondrial isoform X1 [K03944]
- 104668090: NADH dehydrogenase [ubiquinone] 1 alpha subcomplex subunit 1 [K03945]
- NDUFA1 (115898726): NADH dehydrogenase [ubiquinone] 1 alpha subcomplex subunit 1 [K03945]
- 104681673: NADH dehydrogenase [ubiquinone] 1 alpha subcomplex subunit 2-like [K03946]
- NDUFA2 (104681769): NADH dehydrogenase [ubiquinone] 1 alpha subcomplex subunit 2 [K03946]
- NDUFA3 (104676020): NADH dehydrogenase [ubiquinone] 1 alpha subcomplex subunit 3 isoform X1 [K03947]
- COXFA4 (104655119): cytochrome c oxidase subunit NDUFA4 [K03948]
- COXFA4L2 (104682371): NADH dehydrogenase [ubiquinone] 1 alpha subcomplex subunit 4-like 2 [K03948]
- 115898341: cytochrome c oxidase subunit NDUFA4-like [K03948]
- 115900323: cytochrome c oxidase subunit NDUFA4 [K03948]
- 104663455: NADH dehydrogenase [ubiquinone] 1 alpha subcomplex subunit 5-like isoform X1 [K03949]
- NDUFA5 (104666007): NADH dehydrogenase [ubiquinone] 1 alpha subcomplex subunit 5 [K03949]
- 104680801: NADH dehydrogenase [ubiquinone] 1 alpha subcomplex subunit 5 [K03949]

The pathway described above: Amyotrophic lateral sclerosis - Rhinopithecus roxellana (golden snub-nosed monkey)
KEGG pathway rro05014
Class: Human Diseases > Neurodegenerative disease
